A KEGG organism pathway
Organism: Pseudomonas alvandae SWRI17 (Prokaryotes > Bacteria > other Gammaproteobacteria > Pseudomonas)
Derived from the reference map by orthology, which does not show that the pathway is active here.

## Reaction sequence 1
1. Malonyl-[acyl-carrier protein] => Malonyl-[acp] methyl ester. S-Adenosyl-L-methionine + Malonyl-[acyl-carrier protein] <=> S-Adenosyl-L-homocysteine + Malonyl-[acp] methyl ester (R09543, EC 2.1.1.197). Catalysed by malonyl-CoA O-methyltransferase: bioC (KSS97_26630).
2. Malonyl-[acp] methyl ester => 3-Ketoglutaryl-[acp] methyl ester. Malonyl-[acp] methyl ester + Malonyl-[acyl-carrier protein] <=> 3-Ketoglutaryl-[acp] methyl ester + CO2 + Acyl-carrier protein (R10115, EC 2.3.1.179, 2.3.1.41). Catalysed by 3-oxoacyl-[acyl-carrier-protein] synthase I: KSS97_03290, fabB (KSS97_08690), KSS97_15085; 3-oxoacyl-[acyl-carrier-protein] synthase II: KSS97_03275, fabF (KSS97_09055), fabF (KSS97_16580), KSS97_17820.
3. 3-Ketoglutaryl-[acp] methyl ester => 3-Hydroxyglutaryl-[acp] methyl ester. 3-Ketoglutaryl-[acp] methyl ester + NADPH + H+ <=> 3-Hydroxyglutaryl-[acp] methyl ester + NADP+ (R10116, EC 1.1.1.100). Catalysed by 3-oxoacyl-[acyl-carrier protein] reductase: KSS97_02310, fabG (KSS97_03280), KSS97_04395, KSS97_07375, fabG (KSS97_09045), KSS97_09435, KSS97_15150, KSS97_17950, KSS97_18130.
4. 3-Hydroxyglutaryl-[acp] methyl ester => Enoylglutaryl-[acp] methyl ester. 3-Hydroxyglutaryl-[acp] methyl ester <=> Enoylglutaryl-[acp] methyl ester + H2O (R10117, EC 4.2.1.59). Catalysed by 3-hydroxyacyl-[acyl-carrier-protein] dehydratase: fabZ (KSS97_23225).
5. Enoylglutaryl-[acp] methyl ester => Glutaryl-[acp] methyl ester. Enoylglutaryl-[acp] methyl ester + NADPH + H+ <=> Glutaryl-[acp] methyl ester + NADP+ (R10118, EC 1.3.1.10). Catalysed by enoyl-[acyl-carrier protein] reductase I: KSS97_12320.
6. Glutaryl-[acp] methyl ester => 3-Ketopimeloyl-[acp] methyl ester. Glutaryl-[acp] methyl ester + Malonyl-[acyl-carrier protein] <=> 3-Ketopimeloyl-[acp] methyl ester + CO2 + Acyl-carrier protein (R10119, EC 2.3.1.179, 2.3.1.41). Catalysed by 3-oxoacyl-[acyl-carrier-protein] synthase I: KSS97_03290, fabB, KSS97_15085; 3-oxoacyl-[acyl-carrier-protein] synthase II: KSS97_03275, fabF, KSS97_17820.
7. 3-Ketopimeloyl-[acp] methyl ester => 3-Hydroxypimeloyl-[acp] methyl ester. 3-Ketopimeloyl-[acp] methyl ester + NADPH + H+ <=> 3-Hydroxypimeloyl-[acp] methyl ester + NADP+ (R10120, EC 1.1.1.100). Catalysed by 3-oxoacyl-[acyl-carrier protein] reductase: KSS97_02310, fabG, KSS97_04395, KSS97_07375, KSS97_09435, KSS97_15150, KSS97_17950, KSS97_18130.
8. 3-Hydroxypimeloyl-[acp] methyl ester => Enoylpimeloyl-[acp] methyl ester. 3-Hydroxypimeloyl-[acp] methyl ester <=> Enoylpimeloyl-[acp] methyl ester + H2O (R10121, EC 4.2.1.59). Catalysed by 3-hydroxyacyl-[acyl-carrier-protein] dehydratase: fabZ.
9. Enoylpimeloyl-[acp] methyl ester => Pimeloyl-[acyl-carrier protein] methyl ester. Enoylpimeloyl-[acp] methyl ester + NADPH + H+ <=> Pimeloyl-[acyl-carrier protein] methyl ester + NADP+ (R10122, EC 1.3.1.10). Catalysed by enoyl-[acyl-carrier protein] reductase I: KSS97_12320.
10. Pimeloyl-[acyl-carrier protein] methyl ester => Pimeloyl-[acyl-carrier protein]. Pimeloyl-[acyl-carrier protein] methyl ester + H2O <=> Pimeloyl-[acyl-carrier protein] + Methanol (R09725, EC 3.1.1.85). Catalysed by pimeloyl-[acyl-carrier protein] methyl ester esterase: KSS97_26635.

## Reaction sequence 2
1. Pimeloyl-[acyl-carrier protein] => 8-Amino-7-oxononanoate. Pimeloyl-[acyl-carrier protein] + L-Alanine <=> 8-Amino-7-oxononanoate + Acyl-carrier protein + CO2 (R10124, EC 2.3.1.47). Catalysed by 8-amino-7-oxononanoate synthase: KSS97_17850, bioF (KSS97_26640).
2. New starting compound: Pimeloyl-CoA => 8-Amino-7-oxononanoate. Pimeloyl-CoA + L-Alanine <=> 8-Amino-7-oxononanoate + CoA + CO2 (R03210, EC 2.3.1.47). Catalysed by 8-amino-7-oxononanoate synthase: KSS97_17850, bioF.
3. 8-Amino-7-oxononanoate => 7,8-Diaminononanoate. S-Adenosyl-L-methionine + 8-Amino-7-oxononanoate <=> S-Adenosyl-4-methylthio-2-oxobutanoate + 7,8-Diaminononanoate (R03231, EC 2.6.1.62). Catalysed by adenosylmethionine---8-amino-7-oxononanoate aminotransferase: KSS97_27160.
4. 7,8-Diaminononanoate => Dethiobiotin. ATP + 7,8-Diaminononanoate + CO2 <=> ADP + Orthophosphate + Dethiobiotin (R03182, EC 6.3.3.3). Catalysed by dethiobiotin synthetase: bioD (KSS97_26625).
5. Dethiobiotin => Biotin. Dethiobiotin + Sulfur donor + 2 S-Adenosyl-L-methionine + 2 e- + 2 H+ <=> Biotin + 2 L-Methionine + 2 5'-Deoxyadenosine (R01078, EC 2.8.1.6). Catalysed by biotin synthase: bioB (KSS97_26645).

## Further reactions
8-Amino-7-(carboxyamino)nonanoate => Dethiobiotin. 8-Amino-7-(carboxyamino)nonanoate + ATP <=> Dethiobiotin + ADP + Orthophosphate (R12934, EC 6.3.3.3). Catalysed by dethiobiotin synthetase: bioD.
Biotin => Biotinyl-5'-AMP. ATP + Biotin <=> Diphosphate + Biotinyl-5'-AMP (R01074, EC 6.3.4.15). Catalysed by BirA family transcriptional regulator, biotin operon repressor / biotin---[acetyl-CoA-carboxylase] ligase: birA (KSS97_26220).
Biotinyl-5'-AMP => Holo-[carboxylase]. Biotinyl-5'-AMP + Apo-[carboxylase] <=> AMP + Holo-[carboxylase] (R05145, EC 6.3.4.15). Catalysed by BirA family transcriptional regulator, biotin operon repressor / biotin---[acetyl-CoA-carboxylase] ligase: birA.

## Compounds on the reference map, across all species
L-Lysine; Urea; Biotin; 7,8-Diaminononanoate; Pimeloyl-CoA; 8-Amino-7-oxononanoate; Malonyl-[acyl-carrier protein]; Biotinyl-CoA; Dethiobiotin; Pimelate; Biocytin; Biotinyl-5'-AMP; Holo-[carboxylase]; Malonyl-[acp] methyl ester; Pimeloyl-[acyl-carrier protein]; Pimeloyl-[acyl-carrier protein] methyl ester; 3-Ketoglutaryl-[acp] methyl ester; 3-Hydroxyglutaryl-[acp] methyl ester; Enoylglutaryl-[acp] methyl ester; Glutaryl-[acp] methyl ester; 3-Ketopimeloyl-[acp] methyl ester; 3-Hydroxypimeloyl-[acp] methyl ester; Enoylpimeloyl-[acp] methyl ester; Bisnorbiotin; Tetranorbiotin; Biotin sulfoxide; Biotin sulfone; Long-chain acyl-[acyl-carrier protein]; 8-Amino-7-(carboxyamino)nonanoate

This pathway is Biotin metabolism - Pseudomonas alvandae SWRI17.
KEGG pathway palv00780
Class: Metabolism > Metabolism of cofactors and vitamins

Biotin (vitamin H or vitamin B7) is the essential cofactor of biotin-dependent carboxylases, such as pyruvate carboxylase and acetyl-CoA carboxylase. Mammals cannot synthesize biotin, while in bacteria, fungi, and plants it is synthesized from pimelate thioester through different pathways. In E. coli and many organisms, pimelate thioester is derived from malonyl-ACP. The pathway starts with the methylation to malonyl-ACP methyl ester, followed by the fatty acid chain elongation cycle to form pimeloyl-ACP methyl ester, which is then demethylated to form pimeloyl-ACP. Pimeloyl-ACP is converted to biotin through the final four steps in the biotin bicyclic ring assembly, which are conserved among biotin-producing organisms. In B. subtilis, biotin is derived from pimeloyl-ACP formed by oxidative cleavage of long-chain acyl-ACPs. Some bacteria synthesize biotin from pimeloyl-CoA derived from pimelate. Biotin is covalently attached to biotin-dependent carboxylase by biotin protein ligase, also known as holocarboxylase synthase in mammals, to form an active holocarboxylase. After degradation of the biotinylated carboxylase into biocytin, it is further degraded by biotinidase to release free biotin, which is recycled in holocarboxylase synthesis. Biotin is catabolized by beta-oxidation of the valeric acid side chain or oxidation of sulfur in the heterocyclic ring.

## Modules complete in this genome
Biotin biosynthesis, pimeloyl-ACP/CoA => biotin (M00123)
Pimeloyl-ACP biosynthesis, BioC-BioH pathway, malonyl-ACP => pimeloyl-ACP (M00572)

## Related pathways
Fatty acid biosynthesis; Lysine degradation
